# Glycolysis / Gluconeogenesis - Ectopseudomonas alcaliphila
KEGG pathway pall00010
Organism: Ectopseudomonas alcaliphila (Prokaryotes > Bacteria > other Gammaproteobacteria > Ectopseudomonas)
The steps and any description are KEGG's general ones. This genome's genes are matched to them by orthology.
Class: Metabolism > Carbohydrate metabolism

[Gluconeogenesis, oxaloacetate => fructose-6P (module M00003, complete in this genome)]
(1) Oxaloacetate => Phosphoenolpyruvate. ATP + Oxaloacetate <=> ADP + Phosphoenolpyruvate + CO2 (R00341, EC 4.1.1.49). Catalysed by phosphoenolpyruvate carboxykinase (ATP): UYA_01745.
(2) Phosphoenolpyruvate <=> 2-Phospho-D-glycerate. 2-Phospho-D-glycerate <=> Phosphoenolpyruvate + H2O (R00658, EC 4.2.1.11). Catalysed by enolase 1/2/3: UYA_16065.
(3) 2-Phospho-D-glycerate <=> 3-Phospho-D-glycerate (R01518, EC 5.4.2.12). Catalysed by 2,3-bisphosphoglycerate-independent phosphoglycerate mutase: UYA_22825.
(4) 3-Phospho-D-glycerate <=> 3-Phospho-D-glyceroyl phosphate. ATP + 3-Phospho-D-glycerate <=> ADP + 3-Phospho-D-glyceroyl phosphate (R01512, EC 2.7.2.3). Catalysed by phosphoglycerate kinase: UYA_02060.
(5) 3-Phospho-D-glyceroyl phosphate <=> D-Glyceraldehyde 3-phosphate. D-Glyceraldehyde 3-phosphate + Orthophosphate + NAD+ <=> 3-Phospho-D-glyceroyl phosphate + NADH + H+ (R01061, EC 1.2.1.12). Catalysed by glyceraldehyde 3-phosphate dehydrogenase (phosphorylating): UYA_06210, UYA_08280.
(6) D-Glyceraldehyde 3-phosphate <=> Glycerone phosphate (R01015, EC 5.3.1.1). Catalysed by triosephosphate isomerase (TIM): UYA_18825.
(7) Glycerone phosphate + D-Glyceraldehyde 3-phosphate <=> D-Fructose 1,6-bisphosphate. D-Fructose 1,6-bisphosphate <=> Glycerone phosphate + D-Glyceraldehyde 3-phosphate (R01068, EC 4.1.2.13). Catalysed by fructose-bisphosphate aldolase, class II: UYA_02075.
(8) D-Fructose 1,6-bisphosphate => D-Fructose 6-phosphate. D-Fructose 1,6-bisphosphate + H2O <=> D-Fructose 6-phosphate + Orthophosphate (R00762, EC 3.1.3.11). Catalysed by fructose-1,6-bisphosphatase I: UYA_02315.

[Pyruvate oxidation, pyruvate => acetyl-CoA (module M00307, complete in this genome)]
(1) Pyruvate + Thiamin diphosphate => 2-(alpha-Hydroxyethyl)thiamine diphosphate. Pyruvate + Thiamin diphosphate <=> 2-(alpha-Hydroxyethyl)thiamine diphosphate + CO2 (R00014, EC 1.2.4.1). Catalysed by pyruvate dehydrogenase E1 component: UYA_02675.
(2) 2-(alpha-Hydroxyethyl)thiamine diphosphate + Enzyme N6-(lipoyl)lysine <=> [Dihydrolipoyllysine-residue acetyltransferase] S-acetyldihydrolipoyllysine + Thiamin diphosphate (R03270, EC 1.2.4.1). Catalysed by pyruvate dehydrogenase E1 component: UYA_02675.
(3) [Dihydrolipoyllysine-residue acetyltransferase] S-acetyldihydrolipoyllysine <=> Acetyl-CoA + Enzyme N6-(dihydrolipoyl)lysine. Acetyl-CoA + Enzyme N6-(dihydrolipoyl)lysine <=> CoA + [Dihydrolipoyllysine-residue acetyltransferase] S-acetyldihydrolipoyllysine (R02569, EC 2.3.1.12). Catalysed by pyruvate dehydrogenase E2 component (dihydrolipoyllysine-residue acetyltransferase): UYA_02670.
- Alternative to steps 1-3: Pyruvate => Acetyl-CoA. Pyruvate + CoA + NAD+ <=> Acetyl-CoA + CO2 + NADH + H+ (R00209, EC 1.2.1.104). Catalysed by pyruvate dehydrogenase E1 component: UYA_02675; dihydrolipoyl dehydrogenase: UYA_05215, UYA_13155; pyruvate dehydrogenase E2 component (dihydrolipoyllysine-residue acetyltransferase): UYA_02670.
(4) Enzyme N6-(dihydrolipoyl)lysine <=> Enzyme N6-(lipoyl)lysine. Enzyme N6-(dihydrolipoyl)lysine + NAD+ <=> Enzyme N6-(lipoyl)lysine + NADH + H+ (R07618, EC 1.8.1.4). Catalysed by dihydrolipoyl dehydrogenase: UYA_05215, UYA_13155.

[Glycolysis (Embden-Meyerhof pathway), glucose => pyruvate (module M00001, partly present)]
(1) alpha-D-Glucose => alpha-D-Glucose 6-phosphate. ATP + alpha-D-Glucose <=> ADP + alpha-D-Glucose 6-phosphate (R01786, EC 2.7.1.2). Catalysed by glucokinase: UYA_16340.
(2) alpha-D-Glucose 6-phosphate <=> D-Fructose 6-phosphate (R13199, EC 5.3.1.9). Catalysed by glucose-6-phosphate isomerase: UYA_18730.
(3) D-Fructose 6-phosphate => D-Fructose 1,6-bisphosphate. Reaction R00756 or R05805. No gene is listed for this step.
(4) D-Fructose 1,6-bisphosphate <=> Glycerone phosphate + D-Glyceraldehyde 3-phosphate. Reaction R01068 (UYA_02075), as in step 7 of module M00003.
(5) Glycerone phosphate <=> D-Glyceraldehyde 3-phosphate. Reaction R01015 (UYA_18825), as in step 6 of module M00003.
(6) D-Glyceraldehyde 3-phosphate <=> 3-Phospho-D-glyceroyl phosphate. Reaction R01061 (UYA_06210, UYA_08280), as in step 5 of module M00003.
(7) 3-Phospho-D-glyceroyl phosphate <=> 3-Phospho-D-glycerate. Reaction R01512 (UYA_02060), as in step 4 of module M00003.
(8) 3-Phospho-D-glycerate <=> 2-Phospho-D-glycerate. Reaction R01518 (UYA_22825), as in step 3 of module M00003.
(9) 2-Phospho-D-glycerate <=> Phosphoenolpyruvate. Reaction R00658 (UYA_16065), as in step 2 of module M00003.
(10) Phosphoenolpyruvate => Pyruvate. ATP + Pyruvate <=> ADP + Phosphoenolpyruvate (R00200, EC 2.7.1.40). Catalysed by pyruvate kinase: UYA_14720, UYA_17130.

[Further reactions]
- alpha-D-Glucose <=> beta-D-Glucose (R01602, EC 5.1.3.3). Catalysed by aldose 1-epimerase: UYA_17385.
- beta-D-Glucose => beta-D-Glucose 6-phosphate. ATP + beta-D-Glucose <=> ADP + beta-D-Glucose 6-phosphate (R01600, EC 2.7.1.2). Catalysed by glucokinase: UYA_16340.
- alpha-D-Glucose 6-phosphate <=> beta-D-Glucose 6-phosphate (R02739, EC 5.1.3.15, 5.3.1.9). Catalysed by glucose-6-phosphate 1-epimerase: UYA_00375; glucose-6-phosphate isomerase: UYA_18730.
- alpha-D-Glucose 6-phosphate <=> beta-D-Fructose 6-phosphate (R02740, EC 5.3.1.9). Catalysed by glucose-6-phosphate isomerase: UYA_18730.
- Pyruvate <=> Phosphoenolpyruvate. ATP + Pyruvate + H2O <=> AMP + Phosphoenolpyruvate + Orthophosphate (R00199, EC 2.7.9.2). Catalysed by pyruvate, water dikinase: UYA_12950.
- Acetate => Acetyl-CoA. ATP + Acetate + CoA <=> AMP + Diphosphate + Acetyl-CoA (R00235, EC 6.2.1.1). Catalysed by acetyl-CoA synthetase: UYA_16405, UYA_18735.
- Acetaldehyde <=> Acetate. Acetaldehyde + NAD+ + H2O <=> Acetate + NADH + H+ (R00710, EC 1.2.1.3). Catalysed by aldehyde dehydrogenase (NAD+): UYA_14275.
- Acetaldehyde <=> Acetate. Acetaldehyde + NADP+ + H2O <=> Acetate + NADPH + H+ (R00711, EC 1.2.1.-). Catalysed by aldehyde dehydrogenase: UYA_14085.
- Ethanol <=> Acetaldehyde. Ethanol + NADP+ <=> Acetaldehyde + NADPH + H+ (R00746, EC 1.1.1.2). Catalysed by alcohol/geraniol dehydrogenase (NADP+): UYA_19590.
- Ethanol <=> Acetaldehyde. Ethanol + NAD+ <=> Acetaldehyde + NADH + H+ (R00754, EC 1.1.1.1). Catalysed by S-(hydroxymethyl)glutathione dehydrogenase / alcohol dehydrogenase: UYA_16040; alcohol dehydrogenase, propanol-preferring: UYA_00530.
- D-Glucose 1-phosphate <=> alpha-D-Glucose 6-phosphate (R00959, EC 5.4.2.2). Catalysed by phosphomannomutase / phosphoglucomutase: UYA_23475.
- Ethanol <=> Acetaldehyde. Ethanol + 2 Ferricytochrome c <=> 2 Ferrocytochrome c + Acetaldehyde + 2 H+ (R05198, EC 1.1.2.8). Catalysed by alcohol dehydrogenase (cytochrome c): UYA_14090, UYA_14125.

[Modules complete in this genome]
- Glycolysis, core module involving three-carbon compounds (M00002)
- Gluconeogenesis, oxaloacetate => fructose-6P (M00003)
- Pyruvate oxidation, pyruvate => acetyl-CoA (M00307)
